EIF5A hypusination in Pisolithus tinctorius Marx 270

Class: Protein modification. Proteins placed by automatic annotation (unreviewed entries).

Member: deoxyhypusine monooxygenase (EC 1.14.99.29). Genes: LIA1 (M404DRAFT_16489, A0A0C3NWS4)
  [eIF5A protein]-deoxyhypusine + AH2 + O2 = [eIF5A protein]-hypusine + A + H2O [RHEA:14101]
